Organism: Oryza barthii
Source: ObarthiiCyc enzyme list, placed on PMN pathways by enzyme name (computationally predicted pathway/genome database)

Reactions in order:
1. chlorophyll a + H2O => H+ + chlorophyllide a + phytol (EC 3.1.1.14)
   enzyme: Chlorophyllase, encoded by OBART10G10180, OBART02G12560, OBART02G12570, OBART02G12580
2. chlorophyllide a + 2 H+ => pheophorbide a + Mg2+ (EC 4.99.1.10)
   no enzyme is linked to this step in the database
3. pheophorbide a + dioxygen + 2 reduced ferredoxin [iron-sulfur] cluster + 2 H+ => epoxypheophorbide a + H2O + 2 oxidized ferredoxin [iron-sulfur] cluster
   enzyme: pheophorbide a oxygenase, encoded by OBART02G35600, OBART03G03640, OBART03G38050, OBART03G38060
4. epoxypheophorbide a + H2O => red chlorophyll catabolite (spontaneous)
5. red chlorophyll catabolite + 2 reduced ferredoxin [iron-sulfur] cluster + 2 H+ => primary fluorescent chlorophyll catabolite + 2 oxidized ferredoxin [iron-sulfur] cluster (EC 1.3.7.12)
   enzyme: red chlorophyll catabolite reductase, encoded by OBART10G08530, OBART10G08540, OBART10G08550, OBART10G08560
6. pheophorbide a + H2O + H+ => pyropheophorbide a + methanol + CO2 (EC 3.1.1.82)
   no enzyme is linked to this step in the database
   follows step 2

Genes (12): OBART10G10180, OBART02G12560, OBART02G12570, OBART02G12580, OBART02G35600, OBART03G03640, OBART03G38050, OBART03G38060, OBART10G08530, OBART10G08540, OBART10G08550, OBART10G08560

Pathway name: chlorophyll a degradation I

Identifier: PWY-5098
Pathway class: Chlorophyll a Degradation
Evidence in the reference record: computational

Summary (from the reference record of this pathway):
General Information: Chlorophyll degradation, corresponding to the loss of green color, is an integral part of leaf senescence and fruit ripening [PMID 16113212, 15012204, 10767575, 12675736]. Chlorophyll degradation occurs in plastids and is divided into early steps which are common to all plants and lead to the production of a colourless, blue-fluorescing intermediate (primary fluorescent chlorophyll catabolite or pFCC) via the formation of a red chlorophyll catabolite (RCC). The final steps of chlorophyll catabolism are species-specific and involve a diversity of modifications of pFCC before the catabolites are finally stored in the vacuole in the form of NCCs [PMID 15012204, 16448336]. NCCs share a common tetrapyrrolic skeleton with an oxygenolytically opened porphyrin macrocycle, with peripheral, species-specific modification at several side chains within different NCCs. The final conversion of modified FCCs to NCCs is a non-enzymatic reaction catalyzed by the acidic vacuolar pH. Enzymatic steps: One of the first step of chlorophyll degradation is dephytylation, or removal of the phytol moiety of the compound. A substantial portion of this phytol remains esterified with fatty acids and with acetic acid, whilst the rest is photooxidatively converted into various isoprenoid compounds. This step is catalyzed by chlorophyllases which have been described in several plants species (for review see [PMID 16448336]) and acts primarily on chlorophyll a. The second enzyme of the pathway, Mg dechelatase, remains elusive. This enzyme catalyzes the release of Mg2+ from chlorophyllide a in exchange from two protons to form pheophorbide a. Since the purification of the protein has been unsuccessful and has led to the detection of a low-molecular-weight compound rather than a protein, the removal of Mg2+ from chlorophyllide a has been postulated to be performed by a 'Mg-dechelating substance', or MCS. It is uncertain whether MCS represents an active cofactor of Mg-dechelatase. The structure of either Mg-dechelatase or MCS remains to be determined [PMID 16448336]. The next two steps are decisive in the loss of green colour. The ring-opening of, and production of the first identifiable colourless product pFCC from pheophorbide a requires two proteins from gerontoplasts membranes and stroma. Opening of the ring through oxygenolysis of pheophorbide a is catalyzed by the membrane-localized, nonheme iron-containing monooxygenase, pheophorbide a oxygenase (PaO) which yields red bilin RCC. This compound is channeled to RCCR which further reduces it to form pFCC. Both enzymes use reduced ferredoxin as immediate electron donor[PMID 15012204].
